Purine nucleoside salvage in Eisenbergiella massiliensis

Class: Purine metabolism. Proteins placed by automatic annotation (unreviewed entries).

Member: purine-nucleoside phosphorylase (EC 2.4.2.1). Genes: DXC51_17185 (A0A3E3I1G6)
  a purine 2'-deoxy-D-ribonucleoside + phosphate = a purine nucleobase + 2-deoxy-alpha-D-ribose 1-phosphate [RHEA:36431]
